Selenium micronutrient network (part 1 of 2)
Organism: Sus scrofa. WikiPathways WP15.
This pathway was inferred from Homo sapiens pathway WP15.gpml (WP15_r142179) with a 86.0% conversion rate.
Classified as: classic metabolic pathway; selenoamino acid metabolic pathway

The selenium-centred micronutrient biological network. The most relevant biochemical processes related to selenium in the context of metabolism, oxidation and inflammation are represented. Also, the compartmental separation (intracellular vs. plasma) is presented, identifying the selenium centred plasma metabolome. A selenoprotein database exists at:  http://www.selenodb.org.

Proteins on this pathway have targeted assays available via the CPTAC Assay Portal

Steps of the pathway (the order is not curated; it follows the arrows of the diagram):
1. Selenium is required for Selenide
2. Selenium is linked to Selenium (From intracellular part to the plasma)
3. Selenide -> Selenophosphate (catalysed by SPS2)
4. Selenophosphate is required for Selenocysteine
5. Selenocysteine is required for SELENOO
6. Selenocysteine is required for SELENOV
7. Selenocysteine is required for SELENOI
8. Selenocysteine is required for (TXNRD1, TXNRD2, TXNRD3)
9. Selenocysteine is required for SELENOM
10. Selenocysteine is required for SPS2
11. Selenocysteine is required for SelN (SELENON)
12. Selenocysteine is required for DIO2
13. Selenocysteine is required for SELENOP
14. Selenocysteine is required for SELENOT
15. Selenocysteine is required for DIO1
16. Selenocysteine is required for SelH
17. Selenocysteine is required for DIO3
18. Selenocysteine is required for SELENOF
19. Selenocysteine is required for SELENOK
20. Selenocysteine is required for SELENOW
21. Selenocysteine is required for (GPX4, GPX3, GPX6, GPX2, GPX1) (Requirement-Se incorporation in selenoproteins)
22. Selenocysteine is required for SELENOS
23. Selenocysteine is required for MSRB1
24. SELENOM -> ROS (dashed line; Negative effect)
25. ROS -> (H₂O₂, O₃, HOCl, O₂-radical (aka Hyperoxid or superoxide)) (dashed line; is composed of)
26. ROS stimulates RELA:NFKB1:NFKB2 complex
27. ROS -> INS (dashed line; Negative effect)
28. RELA:NFKB1:NFKB2 complex is required for SELENOS
29. RELA:NFKB1:NFKB2 complex is required for PTGS2
30. RELA:NFKB1:NFKB2 complex is required for TNF
31. RELA:NFKB1:NFKB2 complex is required for IL1B
32. RELA:NFKB1:NFKB2 complex is required for IL6
33. RELA:NFKB1:NFKB2 complex is required for IFNG
34. RELA:NFKB1:NFKB2 complex is required for CCL2
35. RELA:NFKB1:NFKB2 complex is required for ICAM1
36. SELENOS -> ROS (dashed line; Negative effect)
37. TNF -| DIO2
38. TNF stimulates GPX4
39. TNF stimulates SELENOS
40. TNF -| INSR
41. TNF stimulates CCL2
42. TNF stimulates ICAM1
43. TNF is linked to TNF (From intracellular part to the plasma)
44. GPX4 -| ALOX5 (this step inhibits RELA:NFKB1:NFKB2 complex; this step inhibits PTGS2; this step inhibits ALOX15B; inhibition through the reduction of lipid hydroperoxides essential for the activation of 5-lipoxygenase)
45. CCL2 stimulates ROS
46. CCL2 is linked to CCL2 (From intracellular part to the plasma)
47. IL1B -| SELENOP
48. IL1B stimulates GPX4
49. IL1B stimulates SELENOS
50. IL1B is linked to IL1B (From intracellular part to the plasma)
51. SELENOP -> ROS (dashed line; Negative effect)
52. SELENOP is linked to SELENOP (From intracellular part to the plasma)
53. IL6 -| DIO2
54. IL6 stimulates CRP (LOC396842)
55. IL6 stimulates Fibrinogen
56. IL6 is linked to IL6 (From intracellular part to the plasma)
57. CRP (LOC396842) stimulates ICAM1
58. Fibrinogen is linked to Fibrinogen (From intracellular part to the plasma)
59. IFNG -| DIO2 (this step inhibits SELENOP)
60. IFNG stimulates ICAM1
61. IFNG is linked to IFNG (From intracellular part to the plasma)
62. IFNG stimulates SELENOP
63. INS -| VLDL
64. VLDL is linked to VLDL (From intracellular part to the plasma)
65. Glucose binds HBA1 (LOC110259958)
66. Glucose stimulates INS
67. Glucose binds HBB
68. Glucose binds ALB
69. HBA1 (LOC110259958) => HbA1c
70. HbA1c is linked to HbA1c (From intracellular part to the plasma)
71. HBB => HbA1c
72. ALB -> Fructosamine
73. ALB is linked to ALB (From intracellular part to the plasma)
74. Fructosamine is linked to Fructosamine (From intracellular part to the plasma)
75. SelN (SELENON) -> ROS (dashed line; Negative effect)
76. SELENOT -> ROS (dashed line; Negative effect)
77. SelH -> ROS (dashed line; Negative effect)
78. SELENOK -> ROS (dashed line; Negative effect)
79. SELENOW -> ROS (dashed line; Negative effect)
80. Arachidonic acid -> 15-HETE (catalysed by ALOX15B)
81. Arachidonic acid -> 5-HPETE (catalysed by ALOX5; stimulated by Calcium)
82. Arachidonic acid -> PGG2 (catalysed by PTGS2, PTGS1)
83. Arachidonic acid => F2-Isoprostane (stimulated by ROS; nonenzymatic free radical-"catalyzed reaction)
84. Arachidonic acid is linked to Arachidonic acid (From intracellular part to the plasma)
85. 15-HETE -> 5,6-Epoxytetraene (catalysed by ALOX5)
86. 15-HETE is linked to 15-HETE (From intracellular part to the plasma)
87. 5,6-Epoxytetraene => Lipoxin A4
88. 5,6-Epoxytetraene => Lipoxin B4
89. Lipoxin A4 is linked to Lipoxin A4 (From intracellular part to the plasma)
90. Lipoxin B4 is linked to Lipoxin B4 (From intracellular part to the plasma)
91. 5-HPETE => Leukotriene A4 (catalysed by ALOX5; stimulated by Calcium)
92. 5-HPETE -> 5-HETE (catalysed by (GPX4, GPX3, GPX6, GPX2, GPX1))
93. 5-HETE is linked to 5-HETE (From intracellular part to the plasma)
94. PGG2 -> PGH2 (catalysed by PTGS1, PTGS2)
95. F2-Isoprostane -> MDA (dashed line; is composed of)
96. F2-Isoprostane stimulates PTGS2
97. F2-Isoprostane -> 8-Isoprostaglandin F2a (dashed line; is composed of)
98. F2-Isoprostane is linked to F2-Isoprostane (From intracellular part to the plasma)
99. MDA -> F2-Isoprostane (dashed line; is composed of)
100. MDA is linked to MDA (From intracellular part to the plasma)
101. Linoleic acid => Arachidonic acid
102. Linoleic acid => DGLA
103. Linoleic acid is linked to Linoleic acid (From intracellular part to the plasma)
104. DGLA -> PGE1 (catalysed by PTGS2)
105. PGE1 is linked to PGE1 (From intracellular part to the plasma)
106. EPA -> PGH3 (catalysed by PTGS2, PTGS1)
107. EPA is linked to EPA (From intracellular part to the plasma)
108. ALA is linked to ALA (From intracellular part to the plasma)
109. DHA is linked to DHA (From intracellular part to the plasma)
110. DPA is linked to DPA (From intracellular part to the plasma)
111. oxLDL is linked to oxLDL (From intracellular part to the plasma)
112. TXNRD1 is linked to TXNRD1 (From intracellular part to the plasma)
113. Ascorbic acid stimulates a-Tocopherol
114. Ascorbic acid => Dehydroascorbic acid
115. Ascorbic acid => Ascorbate
116. Ascorbic acid -> ROS (dashed line; Negative effect)
117. Ascorbic acid is linked to Ascorbic acid (From intracellular part to the plasma)
118. a-Tocopherol -> ROS (dashed line; Negative effect)
119. a-Tocopherol -| ALOX5
120. a-Tocopherol -| PTGS2
121. a-Tocopherol is linked to a-Tocopherol (From intracellular part to the plasma)
122. Dehydroascorbic acid -> Ascorbate (catalysed by (TXNRD1, TXNRD2, TXNRD3); stimulated by Trx-S2)
123. Dehydroascorbic acid is linked to Dehydroascorbic acid (From intracellular part to the plasma)
124. Ascorbate stimulates ROS
125. Trx-S2 + NADPH -> Trx-(SH)2 + NADP+ (catalysed by (TXNRD1, TXNRD2, TXNRD3); reduction)
126. Trx-S2 stimulates (PRDX5, PRDX1, PRDX4, PRDX3, PRDX2)
127. Iodine is required for Triiodothyronine (T3)
128. Iodine is required for Thyroxine (T4)
129. Iodine is required for R-Triiodothyronine (rT3)
130. Iodine is linked to Iodine (From intracellular part to the plasma)
131. Triiodothyronine (T3) is linked to Triiodothyronine (T3) (From intracellular part to the plasma)
132. Thyroxine (T4) -> Triiodothyronine (T3) (catalysed by DIO2, DIO1)
133. Thyroxine (T4) -> R-Triiodothyronine (rT3) (catalysed by DIO3, DIO1)
134. Thyroxine (T4) is linked to Thyroxine (T4) (From intracellular part to the plasma)
135. R-Triiodothyronine (rT3) is linked to R-Triiodothyronine (rT3) (From intracellular part to the plasma)
136. PRDX5 -> ROS (dashed line; Negative effect)
137. Lipoic acid + NADPH -> Dihydrolipoate + NADP+ (catalysed by (TXNRD1, TXNRD2, TXNRD3); reduction)
138. Lipoic acid is linked to Lipoic acid (From intracellular part to the plasma)
139. Dihydrolipoate -> ROS (dashed line; Negative effect)
140. GSH binds SELENOW
141. GSH binds Leukotriene A4
142. GSH -> GSSG (catalysed by GPX6)
143. GSH is linked to GSH (From intracellular part to the plasma)
144. GSSG + NADPH -> GSH + NADP+ (catalysed by GSR; acted on by INS, LDL; with LDLR, INSR)
145. Calcium is linked to Calcium (From intracellular part to the plasma)
146. Ca++ metabolism -> SelN (SELENON) (dashed line; is composed of)
147. XDH stimulates ROS
148. Hypoxanthine -> Xanthine (catalysed by XDH)
149. Hypoxanthine is linked to Hypoxanthine (From intracellular part to the plasma)
150. Xanthine -> Uric acid (catalysed by XDH; requires FAD)
151. Uric acid -> ROS (dashed line; Negative effect)
152. Uric acid stimulates (SOD3, SOD1, SOD2)
153. Uric acid is linked to Uric acid (From intracellular part to the plasma)
154. Iron is required for ALOX15B
155. Iron is required for ALOX5
156. Iron is required for Heme
157. Iron is linked to Iron (From intracellular part to the plasma)
158. Heme binds MPO
159. Heme binds CAT
160. Heme binds CBS
161. MPO is linked to MPO (From intracellular part to the plasma)
162. PGF2a is linked to PGF2a (From intracellular part to the plasma)
163. PGD2 is linked to PGD2 (From intracellular part to the plasma)
164. Thromboxane A2 => Thromboxane B2
165. Thromboxane B2 is linked to Thromboxane B2 (From intracellular part to the plasma)
166. PGE2 is linked to PGE2 (From intracellular part to the plasma)
167. PGI2 is linked to PGI2 (From intracellular part to the plasma)
168. Manganese binds SOD2
169. Manganese is linked to Manganese (From intracellular part to the plasma)
170. GPX2 -| PTGS2 (inhibition through the reduction of lipid hydroperoxides essential for the activation of COX-2)
171. ALOX5AP stimulates ALOX5
172. ALOX5AP binds Arachidonic acid
173. GPX3 is linked to GPX3 (From intracellular part to the plasma)
174. Copper binds SOD1
175. Copper is linked to Copper (From intracellular part to the plasma)
176. ACT (LOC106504547) -> ROS (dashed line; Negative effect)
177. ACT (LOC106504547) -| LDLR
178. ACT (LOC106504547) is linked to ACT (LOC106504547) (From intracellular part to the plasma)
179. NADPH is linked to NADPH (From intracellular part to the plasma)
180. SOD3 is linked to SOD3 (From intracellular part to the plasma)
181. Riboflavin + ATP => FMN + ADP (catalysed by RFK)
182. FMN + ATP => FAD + ADP (catalysed by FLAD1)
183. FAD is required for GSR (cleaved by SELENOF)
184. O₂-radical (aka Hyperoxid or superoxide) -> H₂O₂ (catalysed by (SOD3, SOD1, SOD2))
185. H₂O₂ -> H₂O
186. H₂O₂ -> O₂ (catalysed by CAT; PMID 10842581)
187. H₂O₂ -> HOCl (catalysed by MPO; requires Chlorine; bound by NO)
188. Chlorine is linked to Chlorine (From intracellular part to the plasma)
189. Lipid peroxidation -> O₂ (dashed line; is composed of)
190. Leukotriene C4 is linked to Leukotriene C4 (From intracellular part to the plasma)
191. Leukotriene D4 is linked to Leukotriene D4 (From intracellular part to the plasma)
192. Leukotriene E4 -> Leukotriene F4 (catalysed by GGT1)
193. Leukotriene E4 is linked to Leukotriene E4 (From intracellular part to the plasma)
194. LDL => oxLDL (stimulated by MPO; inhibited by a-Tocopherol; promoted by (GPX4, GPX3, GPX6, GPX2, GPX1))
195. LDL is linked to LDL (From intracellular part to the plasma)
196. APOA1 => APOA1 (catalysed by MPO)
197. APOA1 -> HDL/APOA1 (bound by HDL)
198. APOA1 is linked to APOA1 (From intracellular part to the plasma)
199. HDL/APOA1 => HDL-C (bound by Cholesterol; stimulated by ABCA1)
200. HDL-C is linked to HDL-C (From intracellular part to the plasma)
201. SAA1 -> HDL/SAA (bound by HDL)
202. HDL/SAA => HDL-C (stimulated by SCARB1, ABCA1)
203. SAA2 -> HDL/SAA
204. SAA3 -> HDL/SAA
205. SAA4 -> HDL/SAA
206. APOB -> VLDL/APOB (bound by VLDL)
207. APOB is linked to APOB (From intracellular part to the plasma)
208. VLDL/APOB => VLDL-TAG (bound by TAG)
209. VLDL-TAG is linked to VLDL-TAG (From intracellular part to the plasma)
210. NO is linked to NO (From intracellular part to the plasma)
211. HDL is linked to HDL (From intracellular part to the plasma)
212. Niacinamide -> Niacin (catalysed by Nicotinamidase)
213. Niacin => NADP+
214. NADP+ is linked to NADP+ (From intracellular part to the plasma)
215. Cholesterol is linked to Cholesterol (From intracellular part to the plasma)
216. Nitrotyrosine is linked to Nitrotyrosine (From intracellular part to the plasma)
217. RNS -> (NO, HNO₂, NO₂, ONOO-/ONOOH) (dashed line; is composed of)
218. PMP -> Pyridoxal 5'-phosphate (catalysed by PNPO; requires FMN)
219. Pyridoxal 5'-phosphate is required for KYNU
220. Pyridoxal 5'-phosphate is required for CBS
221. Pyridoxal 5'-phosphate is linked to Pyridoxal 5'-phosphate (From intracellular part to the plasma)
222. TAG is linked to TAG (From intracellular part to the plasma)
223. Zinc binds (SOD3, SOD1, SOD2)
224. Zinc binds MSRB1
225. Zinc is linked to Zinc (From intracellular part to the plasma)
226. 5,10-Methylene-THF + NADPH -> 5-methyl-THF + NADP+ (catalysed by MTHFR; requires FAD)
227. 5-methyl-THF -> THF (catalysed by MTR)
228. Vitamin B12 is required for MTR
229. Vitamin B12 is linked to Vitamin B12 (From intracellular part to the plasma)
230. Kynurenine + NADPH -> Hydroxykynurenine + NADP+ (catalysed by KMO; requires FAD)
231. Folate metabolism -> MTHFR (dashed line; is composed of)
232. 8-OHdG is linked to 8-OHdG (From intracellular part to the plasma)
233. Homocysteine -> Methionine (catalysed by MTR)
234. Homocysteine -> Cystathionine (catalysed by CBS; requires Serine)
235. Homocysteine stimulates F7
236. Homocysteine is linked to Homocysteine (From intracellular part to the plasma)
237. Methionine => Methionine sulfoxide (stimulated by ROS (itself requires (H₂O₂, O₃, HOCl, O₂-radical (aka Hyperoxid or superoxide))); oxidation)
238. Methionine is linked to Methionine (From intracellular part to the plasma)
239. Methionine sulfoxide -> Methionine (catalysed by MSRB1; reduction)
240. Cystathionine -> Cysteine (catalysed by CTH)
241. Cysteine is linked to Cysteine (From intracellular part to the plasma)
242. F7 stimulates F2
243. F7 is linked to F7 (From intracellular part to the plasma)
244. F2 is linked to F2 (From intracellular part to the plasma)
245. Folic acid is linked to Folic acid (From intracellular part to the plasma)
246. Serine is linked to Serine (From intracellular part to the plasma)
247. FGA:Fibrinogen:FGB:FGG complex -> Fibrin (catalysed by F2)
248. Fibrin -> D-dimer (catalysed by PLG)
249. Fibrin is linked to Fibrin (From intracellular part to the plasma)
250. D-dimer is linked to D-dimer (From intracellular part to the plasma)
251. SERPINE1 -| PLAT
252. SERPINE1 is linked to SERPINE1 (From intracellular part to the plasma)
253. PLAT stimulates PLG
254. PLAT is linked to PLAT (From intracellular part to the plasma)
255. PLG is linked to PLG (From intracellular part to the plasma)
256. Leukotriene B4 is linked to Leukotriene B4 (From intracellular part to the plasma)
257. INS is linked to INS (From intracellular part to the plasma)
258. 8-Isoprostaglandin F2a is linked to 8-Isoprostaglandin F2a (From intracellular part to the plasma)

Also drawn, without a connecting line: O₃; NO₂; ONOO-/ONOOH; HNO₂; ICAM1

Gene products (84): FGA, RELA, PTGS2, PTGS1, NFKB1, NFKB2, MTR, TXNRD1, CBS, KMO, MPO, CAT, F7, F2, PLAT, SERPINE1, PLG, GGT1, GPX4, TXNRD2, XDH, PRDX5, ALOX5, ALOX15B, MSRB1, SOD3, PRDX1, RFK, GPX3, CTH, PNPO, SELENOK, SELENOF, GPX6, GPX2, SELENOP, Trx-S2, PRDX4, GPX1, MTHFR, SELENOO, SELENON, DIO2, SELENOT, SELENOM, DIO3, DIO1, SELENOV, SELENOI, SELENOS, SOD1, PRDX3, GSR, APOA1, APOB, LDLR, SAA4, SCARB1, ABCA1, LOC106504547, SAA2, SAA3, PRDX2, SOD2, ICAM1, IFNG, TNF, ALB, INS, IL1B, INSR, HBB, LOC396842, CCL2, ALOX5AP, IL6, LOC110259958, SELENOW, KYNU, Trx-(SH)2, TXNRD3, FLAD1, FGB, FGG

Small molecules: Lipoxin A4, PGD2, Arachidonic acid, PGE1, Thromboxane B2, Lipoxin B4, Thromboxane A2, Linoleic acid, a-Tocopherol, F2-Isoprostane, DHA, 8-Isoprostaglandin F2a, PGI2, PGE2, MDA, PGF2a, ALA, EPA, DGLA, DPA, PGH3, PGG2, PGH2, PGE3, Kynurenine, Iodine, R-Triiodothyronine (rT3), Triiodothyronine (T3), 15-HETE, Thyroxine (T4), 5-HPETE, 5,6-Epoxytetraene, 5-HETE, NADP+, Uric acid, Cysteine, H₂O₂, Copper, Vitamin B12, 5,10-Methylene-THF, Tryptophan, 5-methyl-THF, H₂O, Niacinamide, Heme, NADPH, Lipoic acid, Manganese, FAD, Methionine sulfoxide, Dehydroascorbic acid, Leukotriene A4, THF, Hydroxykynurenine, Folic acid, Selenium, GSH, Calcium, Methionine, FMN, Selenocysteine, Selenide, Selenophosphate, Leukotriene C4, Ascorbic acid, Homocysteine, ROS, RNS, Pyridoxal 5'-phosphate, Serine, Iron, Hypoxanthine, VLDL, LDL, Cholesterol, HDL, VLDL-TAG, HDL-C, TAG, oxLDL, HDL/APOA1, HDL/SAA, VLDL/APOB, O₂, 8-OHdG, ADP, Leukotriene D4, Chlorine, Cystathionine, Dihydrolipoate, ATP, Zinc, GSSG, Niacin, Leukotriene B4, Quinolinic Acid, PMP, NO, O₃, HNO₂, NO₂, HOCl, Fibrin, Riboflavin, Ascorbate, O₂-radical (aka Hyperoxid or superoxide), Xanthine, Nitrotyrosine, ONOO-/ONOOH, Leukotriene E4, Leukotriene F4, Glucose, Fructosamine

Diagram labels: LEGEND; Inflammation and immune response; Micronutrients; Selenoproteins; Oxidative stress; Enzymes; Other proteins; Metabolic stress; Cofactors; Metabolites; Transcription factor; Process or metabolism involved in Se Pathway; Overarching process; Selenium status; Catalysis; Reaction; Conversion; Cofactor conversion; Necessary stimulation; Stimulation; Inhibition; Glutathione metabolism; Binding; Cleavage; Negative Effect; ER protein folding; is composed of; From intracellular part to the plasma; Biomarker for; NAD+ metabolism; Leukotriene metabolism; Lipoprotein melabolism; Tryptophan metabolism; Protein tyrosine nitration; Prostaglandins metabolism; Glycogenesis; DNA oxidation; Intracellular; Status; Plasma
Notes on components:
- PGD2: Prostaglandin D2
- PGE1: Prostaglandin E1
- DHA: Docosahexaenoic acid
- PGI2: Prostaglandin I2
- PGE2: Prostaglandin E2
- RELA: nuclear factor of kappa light polypeptide gene enhancer in B-cells 3, p65
- MDA: Malondialdehyde
- PGF2a: Prostaglandin F2a
- PTGS2: Cyclooxygenase 2
- PTGS2: COX-2 inducible
- PTGS1: Cyclooxygenase 1
- PTGS1: COX-1 constitutive
- ALA: Alpha-Linolenic acid
- EPA: Eicosapentaenoic acid
- DGLA: Dihomo-gamma-linolenic acid
- DGLA: 8,11,14-Eicosatrienoic acid
- NFKB1: nuclear factor NF-kappa-B p50 subunit
- DPA: Docosapentaenoic acid
- PGH3: Prostaglandin H3
- PGG2: Prostaglandin G2
- NFKB2: nuclear factor of kappa light polypeptide gene enhancer in B-cells 2
- PGH2: Prostaglandin H2
- PGE3: Prostaglandin E3
- MTR: 5-methyltetrahydrofolate-homocysteine methyltransferase
- TXNRD1: Selenoprotein-thioredoxin reductase 1
- CBS: cystathionine-beta-synthase
- KMO: kynurenine 3-hydroxylase
- R-Triiodothyronine (rT3): Reverse triiodothyronine
- 15-HETE: 15S-hydroxy-5Z,8Z,11Z,13E-eicosatetraenoic acid
- 5-HPETE: 5(S)-Hydroperoxyeicosatetraenoic acid
- 5-HETE: 5-hydroxyeicosatetraenoic acid
- NADP+: Nicotinamide adenine dinucleotide phosphate-Oxidized
- MPO: Myeloperoxidase
- F7: coagulation factor VII (serum prothrombin conversion accelerator)
- F2: coagulation factor II (thrombin)
- PLAT: plasminogen activator, tissue
- SERPINE1: Serpin peptidase inhibitor, clade E (nexin, plasminogen activator inhibitor type 1), member 1
- GGT1: gamma-glutamyltransferase 1
- GPX4: Selenoprotein-glutathione peroxidase 4
- TXNRD2: Selenoprotein-thioredoxin reductase 2
- PRDX5: peroxiredoxin 5
- H₂O₂: Hydrogen peroxide
- ALOX5: EC 1.13.11.34
- ALOX5: arachidonate 5-lipoxygenase
- ALOX15B: EC 1.13.11.33
- ALOX15B: arachidonate 15-lipoxygenase, type B
- 5,10-Methylene-THF: 5,10-Methylenetetrahydrofolate
- MSRB1: Selenoprotein-selenoprotein X
- 5-methyl-THF: 5-methyltetrahydrofolate
- SOD3: superoxide dismutase 3, extracellular
- PRDX1: peroxiredoxin 1
- RFK: riboflavin kinase
- H₂O: Glutathione disulfide
- GPX3: Selenoprotein-glutathione peroxidase 3
- CTH: cystathionase
- PNPO: pyridoxamine 5'-phosphate oxidase
- NADPH: Nicotinamide adenine dinucleotide phosphate-Reduced
- FAD: Flavin adenine dinucleotide
- THF: Tetrahydrofolic acid
- SELENOK: Selenoprotein-selenoprotein K
- SELENOF: Selenoprotein-15 kDa selenoprotein
- GPX6: Selenoprotein-glutathione peroxidase 6
- Nicotinamidase: Catalysis of the reaction: nicotinamide + H2O = nicotinate + NH3 GO:0008936
- FMN: Flavin Mononucleotide
- GPX2: Selenoprotein-glutathione peroxidase 2
- SELENOP: Selenoprotein-selenoprotein P
- Trx-S2: oxidized thioredoxin
- PRDX4: peroxiredoxin 4
- GPX1: Selenoprotein-glutathione peroxidase 1
- ROS: reactive oxygen species
- RNS: reactive nitrogen species
- MTHFR: 5,10-methylenetetrahydrofolate reductase
- SelH: Selenoprotein-selenoprotein H-chromosome 11 open reading frame 31
- SPS2: Selenoprotein-selenophosphate synthetase 2
- SELENOO: Selenoprotein-selenoprotein O
- SELENOO: Unknown function
- SelN (SELENON): Selenoprotein-selenoprotein N, 1
- DIO2: Selenoprotein-deiodinase, iodothyronine, type II
- SELENOT: Selenoprotein-selenoprotein T
- SELENOM: Selenoprotein-selenoprotein M
- DIO3: Selenoprotein-deiodinase, iodothyronine type III
- DIO1: Selenoprotein-deiodinase, iodothyronine, type I
- SELENOV: Selenoprotein-selenoprotein V
- SELENOV: Unknown function
- SELENOI: Selenoprotein-selenoprotein I
- SELENOI: Unknown function
- SELENOS: Selenoprotein-selenoprotein S
- SOD1: superoxide dismutase 1, soluble
- PRDX3: peroxiredoxin 3
- GSR: glutathione reductase
- APOA1: apolipoprotein A-I
- APOB: apolipoprotein B
- LDLR: low density lipoprotein receptor
- VLDL: very-low-density lipoprotein
- LDL: low-density lipoprotein
- SAA4: serum amyloid A4, constitutive
- SCARB1: scavenger receptor class B, member 1
- ABCA1: ATP-binding cassette, sub-family A (ABC1), member 1
- APOA1: Nitrotyrosinated apolipoprotein A-I
- ACT (LOC106504547): alpha-1-antichymotrypsin
- ACT (LOC106504547): serpin peptidase inhibitor, clade A (alpha-1 antiproteinase, antitrypsin), member 3
- HDL: high-density lipoprotein
- VLDL-TAG: very-low-density lipoprotein-triglyceride
- VLDL-TAG: Triglyceride transport
- SAA2: serum amyloid A2
- HDL-C: high-density lipoprotein cholesterol
- HDL-C: Cholesterol transport
- TAG: Triacylglycerol
- SAA1: serum amyloid A1
- SAA3: serum amyloid A3 pseudogene
- oxLDL: oxidized low-density lipoprotein
- HDL/APOA1: high-density lipoprotein
- HDL/APOA1: ApoA-I is present on the majority of HDL particles and constitutes aprox 70% of the apolipoprotein content of HDL particles
- HDL/SAA: high-density lipoprotein
- HDL/SAA: SAA circulates in plasma as a constituent of high density lipoproteins (HDL).
- VLDL/APOB: very-low-density lipoprotein
- VLDL/APOB: The VLDL is produced in the liver, contains one molecule of apoB100
- 8-OHdG: 8-Hydroxy-deoxyguanosine
- PRDX2: peroxiredoxin 2
- ADP: Adenosine diphosphate
- SOD2: superoxide dismutase 2, mitochondrial
- ATP: Adenosine triphosphate
- GSSG: Glutathione disulfide
- PMP: Pyridoxamine 5'-phosphate
- NO₂: Nitrogen dioxide
- ICAM1: soluble intercellular adhesion molecule 1
- IFNG: interferon, gamma
- TNF: tumor necrosis factor (TNF superfamily, member 2)
- HbA1c: Glycated hemoglobin
- IL1B: interleukin 1, beta
- INSR: Insulin receptor
- HBB: hemoglobin, beta
- CRP (LOC396842): C-reactive protein, pentraxin-related
- CCL2: chemokine (C-C motif) ligand 2
- ALOX5AP: arachidonate 5-lipoxygenase-activating protein
- IL6: interleukin 6 (interferon, beta 2)
- HBA1 (LOC110259958): hemoglobin, alpha 1
- SELENOW: Selenoprotein-selenoprotein W
- Trx-(SH)2: reduced thioredoxin
- ONOO-/ONOOH: Peroxynitrite
- TXNRD3: Selenoprotein-thioredoxin reductase 3
- FLAD1: FAD1 flavin adenine dinucleotide synthetase homolog (S. cerevisiae)
Literature for components:
- Lipoxin A4: PMID 9112289
- PGD2: PMID 18420277, 12627223
- Arachidonic acid: PMID 18761324, 10471130, 2448410, 9737710, 18522490
- PGE1: PMID 9627909, 11939906
- Thromboxane B2: PMID 3790723
- Lipoxin B4: PMID 9112289
- Thromboxane A2: PMID 3790723, 18420277, 12432933
- Linoleic acid: PMID 10471130, 2448410
- a-Tocopherol: PMID 17439363, 2992548, 11121721, 9730949, 11325678, 17311055
- Arachidonic acid: PMID 18761324
- F2-Isoprostane: PMID 18522490
- DHA: PMID 19660687, 19825219
- 8-Isoprostaglandin F2a: PMID 18522490
- PGI2: PMID 18420277
- PGE2: PMID 18420277
- MDA: PMID 10064852
- PGE2: PMID 18420277, 12432931
- a-Tocopherol: PMID 17439363, 2992548, 11121721, 9730949, 11325678
- PGF2a: PMID 18420277
- PTGS2: PMID 9737710, 11413152, 17081103, 16413410, 18479189, 15780594, 11121721, 9730949, 18522490, 15317910, 11939906
- PTGS1: PMID 9737710, 11413152, 15780594, 15317910
- ALA: PMID 19660687
- PGF2a: PMID 18420277, 12432932
- EPA: PMID 15780594
- PGD2: PMID 18420277
- DGLA: PMID 9627909, 11939906
- DPA: PMID 19825219
- PGH3: PMID 15780594, 218223
- PGG2: PMID 15317910
- PGH2: PMID 9737710
- PGE3: PMID 15780594
- Kynurenine: PMID 6371429
- MTR: PMID 9587024, 19450180
- CBS: PMID 17534535, 9587024
- Iodine: PMID 17016550
- KMO: PMID 6371429
- R-Triiodothyronine (rT3): PMID 17508906, 15925209
- Triiodothyronine (T3): PMID 17508906, 17016550
- 15-HETE: PMID 18761324, 9112289
- Thyroxine (T4): PMID 17508906, 17016550
- 5-HPETE: PMID 9584338, 1848655, 18761324
- 5,6-Epoxytetraene: PMID 9112289
- R-Triiodothyronine (rT3): PMID 17508906, 17016550
- 15-HETE: PMID 18761324
- Triiodothyronine (T3): PMID 17508906, 15925209
- 5-HETE: PMID 9584338, 1848655, 18761324
- Thyroxine (T4): PMID 17508906, 15925209
- MPO: PMID 15689384, 16698314, 16430221, 11090610
- CAT: PMID 10842581, 18498226
- MPO: PMID 15689384
- Uric acid: PMID 12231557, 8325534
- F7: PMID 19674315, 10653827
- F2: PMID 15837518, 19674315
- PLAT: PMID 11460480
- SERPINE1: PMID 11460480
- PLG: PMID 11460480
- GGT1: PMID 6122208
- XDH: PMID 8325534, 11861418
- ALOX5: PMID 8440384, 9442035, 9112289, 16413410, 11325678
- ALOX15B: PMID 18761324, 8617728
- Vitamin B12: PMID 19403638, 3046314
- MSRB1: PMID 15680219, 15680232
- Tryptophan: PMID 14704851, 6371429
- RFK: PMID 14580199
- CTH: PMID 9587024
- PNPO: PMID 18680158
- Heme: PMID 18498226, 10842581, 17534535, 12432933, 18032380
- Lipoic acid: PMID 8769129
- FAD: PMID 11761328
- Methionine sulfoxide: PMID 15680219
- Dehydroascorbic acid: PMID 9278416, 18938145
- Leukotriene A4: PMID 6311078, 12895592
- Hydroxykynurenine: PMID 6371429
- Folic acid: PMID 19450180
- Selenium: PMID 16887964
- SELENOK: PMID 16962588
- SELENOF: PMID 9535873, 16174820, 17365173
- GSH: PMID 19464347
- Nicotinamidase: PMID 14704851
- Calcium: PMID 12895592
- Methionine: PMID 15680219
- FMN: PMID 11761328
- Selenocysteine: PMID 17508906, 18757362
- Selenide: PMID 17508906, 18757362
- Selenophosphate: PMID 17508906, 18757362
- Leukotriene C4: PMID 12895592, 6122208
- GPX3: PMID 10569628
- Dehydroascorbic acid: PMID 9278416
- SELENOP: PMID 12730456
- Trx-S2: PMID 8769129, 11264458, 9278416
- Ascorbic acid: PMID 18938145
- ROS: PMID 14726604, 10842581, 15680219, 12062442, 16962588, 19268692, 18938145, 7649494, 8325534, 11861418, 17439363, 18522490, 18198219, 19557870, 19747065, 16319061, 17526492, 17389926, 15063746, 1848582, 18656701
- RNS: PMID 10842581, 19415921
- MTHFR: PMID 19450180
- Homocysteine: PMID 10653827
- SelH: PMID 17526492, 17389926
- SPS2: PMID 17508906, 8986768
- SELENOO: PMID 12775843
- SelN (SELENON): PMID 12775843, 19769461, 19557870
- DIO2: PMID 17508906, 17016550, 11716958
- SELENOT: PMID 12775843, 18198219
- SELENOM: PMID 11839807, 19747065, 16319061
- SELENOP: PMID 12730456, 19268692, 10705969, 18424738
- DIO3: PMID 17508906, 17016550
- DIO1: PMID 17508906, 17016550
- SELENOV: PMID 12775843
- SELENOI: PMID 12775843
- SELENOS: PMID 15215856, 15063746, 16574427
- Pyridoxal 5'-phosphate: PMID 6371429
- Iron: PMID 12895592
- GSR: PMID 17912575
- APOA1: PMID 15976321
- APOB: PMID 17511631
- LDLR: PMID 10048303
- VLDL: PMID 17511631, 18927507
- LDL: PMID 18987785, 16698314, 9075838, 17960332, 17311055
- SAA4: PMID 15976321, 4086942
- SCARB1: PMID 16120612
- ABCA1: PMID 15976321, 16120612
- Cholesterol: PMID 15976321
- APOA1: PMID 15314690
- ACT (LOC106504547): PMID 10048303, 1848582, 11878747
- HDL: PMID 15976321
- VLDL-TAG: PMID 17511631
- SAA2: PMID 15976321, 4086942
- HDL-C: PMID 15976321
- TAG: PMID 17511631
- SAA1: PMID 15976321, 4086942
- SAA3: PMID 15976321, 4086942
- oxLDL: PMID 18987785, 16698314, 9075838, 17960332
- HDL/APOA1: PMID 15976321
- HDL/SAA: PMID 15976321, 4086942, 16120612
- oxLDL: PMID 18987785, 16698314, 9075838, 17960332, 17311055
- LDL: PMID 18987785, 16698314, 9075838, 17960332
- VLDL/APOB: PMID 17511631
- O₂: PMID 10064852
- 8-OHdG: PMID 2602371
- Leukotriene D4: PMID 6122208
- Dihydrolipoate: PMID 8769129, 7649494
- Leukotriene B4: PMID 6311078, 12895592
- Leukotriene B4: PMID 6311078
- Quinolinic Acid: PMID 14704851, 6371429
- NO: PMID 11090610, 16430221
- GSH: PMID 19464347, 6311078, 17526492
- ICAM1: PMID 15704532, 16202558, 14677018
- D-dimer: PMID 11460480, 19413181
- IFNG: PMID 18424738
- TNF: PMID 16574427, 14642406, 16202558, 18656701
- HbA1c: PMID 11307174
- IFNG: PMID 11716958
- ALB: PMID 19024248
- INS: PMID 9368067, 17049925, 17392543, 17713401
- Fibrin: PMID 15837518, 11460480
- IL1B: PMID 16574427, 14642406, 10705969
- INSR: PMID 9368067, 17049925
- HBB: PMID 11307174
- TNF: PMID 16574427
- CRP (LOC396842): PMID 19803417, 17960332, 17311055, 15704532
- IL1B: PMID 16574427
- IFNG: PMID 11716958, 10705969, 16202558
- CCL2: PMID 18424738, 18656701
- INS: PMID 9368067, 17049925, 17392543, 17713401, 18927507
- ALOX5AP: PMID 8440384
- IL6: PMID 11716958, 19803417, 11251339
- IL6: PMID 11716958
- Fibrinogen: PMID 11251339
- HBA1 (LOC110259958): PMID 11307174
- SELENOW: PMID 19464347, 11215511, 12062442
- Riboflavin: PMID 19403631
- SOD3: PMID 18617006
- TXNRD1: PMID 11264458
- Ascorbate: PMID 18938145, 9278416
- KYNU: PMID 6371429
- Trx-(SH)2: PMID 8769129, 11264458
- Nitrotyrosine: PMID 19415921
- Leukotriene E4: PMID 6122208
- Leukotriene F4: PMID 6300970, 6122208
- Glucose: PMID 17713401, 11307174
- Fructosamine: PMID 19024248
- FLAD1: PMID 14580199, 19375431
- Ascorbic acid: PMID 18938145, 2992548, 17439363
References:
- Peters KL et al. (2002) IRF-3-dependent, NFkappa B- and JNK-independent activation of the 561 and IFN-beta genes in response to double-stranded RNA. Proc Natl Acad Sci U S A. PMID 11972054
- Araya Z et al. (1999) 6alpha-hydroxylation of taurochenodeoxycholic acid and lithocholic acid by CYP3A4 in human liver microsomes. Biochim Biophys Acta. PMID 10216279
- Lykidis A et al. (1997) The role of CDP-diacylglycerol synthetase and phosphatidylinositol synthase activity levels in the regulation of cellular phosphatidylinositol content. J Biol Chem. PMID 9407135
- Helgerud P et al. (1981) Acyl-CoA:cholesterol acyltransferase in human small intestine: its activity and some properties of the enzymic reaction. J Lipid Res. PMID 6113262
- Abate A et al. (2000) Synergistic inhibition of cyclooxygenase-2 expression by vitamin E and aspirin. Free Radic Biol Med. PMID 11121721
- Bates CJ et al. (2002) Selenium status and its correlates in a British national diet and nutrition survey: people aged 65 years and over. J Trace Elem Med Biol. PMID 11878747
- Karthikeyan S et al. (2003) Ligand binding-induced conformational changes in riboflavin kinase: structural basis for the ordered mechanism. Biochemistry. PMID 14580199
- Chatterjee S et al. (1987) UDPgalactose:glucosylceramide beta 1----4-galactosyltransferase activity in human proximal tubular cells from normal and familial hypercholesterolemic homozygotes. Biochim Biophys Acta. PMID 3099851
- Lee WH et al. (2008) Structure-activity relationships of human AKR-type oxidoreductases involved in bile acid synthesis: AKR1D1 and AKR1C4. Mol Cell Endocrinol. PMID 19013211
- Saavedra WF et al. (2002) Imbalance between xanthine oxidase and nitric oxide synthase signaling pathways underlies mechanoenergetic uncoupling in the failing heart. Circ Res. PMID 11861418
- Ben Jilani KE et al. (2007) Overexpression of selenoprotein H reduces Ht22 neuronal cell death after UVB irradiation by preventing superoxide formation. Int J Biol Sci. PMID 17389926
- Gautier G et al. (2005) A type I interferon autocrine-paracrine loop is involved in Toll-like receptor-induced interleukin-12p70 secretion by dendritic cells. J Exp Med. PMID 15851485
- Burk RF et al. (2003) Selenoprotein metabolism and function: evidence for more than one function for selenoprotein P. J Nutr. PMID 12730456
- Ellis E et al. (1998) Bile acid synthesis in primary cultures of rat and human hepatocytes. Hepatology. PMID 9462665
- Matsukura S et al. (2006) Synthetic double-stranded RNA induces multiple genes related to inflammation through Toll-like receptor 3 depending on NF-kappaB and/or IRF-3 in airway epithelial cells. Clin Exp Allergy. PMID 16911361
- Magni G et al. (2004) Enzymology of NAD+ homeostasis in man. Cell Mol Life Sci. PMID 14704851
- Papp LV et al. (2007) From selenium to selenoproteins: synthesis, identity, and their role in human health. Antioxid Redox Signal. PMID 17508906
- Kimura M et al. (1983) Purification and characterization of amino-acid N-choloyltransferase from human liver. Hoppe Seylers Z Physiol Chem. PMID 6884990
- Johnsen IB et al. (2006) Toll-like receptor 3 associates with c-Src tyrosine kinase on endosomes to initiate antiviral signaling. EMBO J. PMID 16858407
- Esmon CT (2000) Does inflammation contribute to thrombotic events? Haemostasis. PMID 11251339
- Wu C et al. (2009) Should D-dimer testing be used to predict the risk of recurrence after discontinuation of anticoagulant therapy for a first unprovoked episode of venous thromboembolism? Pol Arch Med Wewn. PMID 19413181
- Ye Y et al. (2004) A membrane protein complex mediates retro-translocation from the ER lumen into the cytosol. Nature. PMID 15215856
- Serhan CN (1997) Lipoxins and novel aspirin-triggered 15-epi-lipoxins (ATL): a jungle of cell-cell interactions or a therapeutic opportunity? Prostaglandins. PMID 9112289
- Becker BF (1993) Towards the physiological function of uric acid. Free Radic Biol Med. PMID 8325534
- Hesse-Bähr K et al. (2000) The influence of the cytokines Il-1beta and INFgamma on the expression of selenoproteins in the human hepatocarcinoma cell line HepG2. Biofactors. PMID 10705969
- Guan ZZ et al. (1999) Activity of phosphatidylethanolamine-N-methyltransferase in brain affected by Alzheimer's disease. Neurochem Int. PMID 10100195
- Lööf L et al. (1978) Enzymatic sulphation of bile salts in human liver. Biochim Biophys Acta. PMID 698243
- Schaap D et al. (1990) Purification, cDNA-cloning and expression of human diacylglycerol kinase. FEBS Lett. PMID 2175712
- Li YC et al. (2008) Structures of prostacyclin synthase and its complexes with substrate analog and inhibitor reveal a ligand-specific heme conformation change. J Biol Chem. PMID 18032380
- Hammarström S (1983) Leukotrienes. Annu Rev Biochem. PMID 6311078
- Arnér ES et al. (1996) Efficient reduction of lipoamide and lipoic acid by mammalian thioredoxin reductase. Biochem Biophys Res Commun. PMID 8769129
- Reilly IA et al. (1987) Inhibition of thromboxane formation in vivo and ex vivo: implications for therapy with platelet inhibitory drugs. Blood. PMID 3790723
- Shchedrina VA et al. (2009) Structure-function relationships, physiological roles and evolution of mammalian ER-resident selenoproteins. Antioxid Redox Signal. PMID 19747065
- Traber MG (2007) Vitamin E regulatory mechanisms. Annu Rev Nutr. PMID 17439363
- Shigenaga MK et al. (1989) Urinary 8-hydroxy-2'-deoxyguanosine as a biological marker of in vivo oxidative DNA damage. Proc Natl Acad Sci U S A. PMID 2602371